Pathway: Phenylalanine, tyrosine and tryptophan biosynthesis - Parathermosynechococcus lividus
KEGG pathway slw00400
Organism: Parathermosynechococcus lividus (Prokaryotes > Bacteria > Cyanobacteriota > Parathermosynechococcus)
Genes are placed on KEGG's reference pathway by orthology. The organism may not use every step.
Class: Metabolism > Amino acid metabolism

## Tryptophan biosynthesis, chorismate => tryptophan (module M00023, partly present)
1) Chorismate => Anthranilate. Chorismate + Ammonia <=> Anthranilate + Pyruvate + H2O (R00985, EC 4.1.3.27). Catalysed by anthranilate synthase component II: BRW62_05260. Alternatively: Chorismate + L-Glutamine <=> Anthranilate + Pyruvate + L-Glutamate (R00986, EC 4.1.3.27). Catalysed by anthranilate synthase component II: BRW62_05260.
2) Anthranilate <=> N-(5-Phospho-D-ribosyl)anthranilate. N-(5-Phospho-D-ribosyl)anthranilate + Diphosphate <=> Anthranilate + 5-Phospho-alpha-D-ribose 1-diphosphate (R01073, EC 2.4.2.18). Catalysed by anthranilate phosphoribosyltransferase: BRW62_02360.
3) N-(5-Phospho-D-ribosyl)anthranilate <=> 1-(2-Carboxyphenylamino)-1-deoxy-D-ribulose 5-phosphate (R03509, EC 5.3.1.24). Catalysed by phosphoribosylanthranilate isomerase: BRW62_03725.
4) 1-(2-Carboxyphenylamino)-1-deoxy-D-ribulose 5-phosphate <=> Indoleglycerol phosphate. 1-(2-Carboxyphenylamino)-1-deoxy-D-ribulose 5-phosphate <=> Indoleglycerol phosphate + CO2 + H2O (R03508, EC 4.1.1.48). Catalysed by indole-3-glycerol phosphate synthase: BRW62_01875.
5) Indoleglycerol phosphate <=> L-Tryptophan. L-Serine + Indoleglycerol phosphate <=> L-Tryptophan + D-Glyceraldehyde 3-phosphate + H2O (R02722, EC 4.2.1.20). Catalysed by tryptophan synthase alpha chain: BRW62_09935; tryptophan synthase beta chain: BRW62_05335.

## Shikimate pathway, phosphoenolpyruvate + erythrose-4P => chorismate (module M00022, partly present)
1) Phosphoenolpyruvate + D-Erythrose 4-phosphate => 2-Dehydro-3-deoxy-D-arabino-heptonate 7-phosphate. Phosphoenolpyruvate + D-Erythrose 4-phosphate + H2O <=> 2-Dehydro-3-deoxy-D-arabino-heptonate 7-phosphate + Orthophosphate (R01826, EC 2.5.1.54). Catalysed by 3-deoxy-7-phosphoheptulonate synthase: BRW62_01735.
2) 2-Dehydro-3-deoxy-D-arabino-heptonate 7-phosphate => 3-Dehydroquinate. 2-Dehydro-3-deoxy-D-arabino-heptonate 7-phosphate <=> 3-Dehydroquinate + Orthophosphate (R03083, EC 4.2.3.4). Catalysed by 3-dehydroquinate synthase: BRW62_03760.
3) 3-Dehydroquinate <=> 3-Dehydroshikimate. 3-Dehydroquinate <=> 3-Dehydroshikimate + H2O (R03084, EC 4.2.1.10). Catalysed by 3-dehydroquinate dehydratase II: BRW62_00925.
4) 3-Dehydroshikimate <=> Shikimate. Reaction R02413. No gene is listed for this step.
5) Shikimate => Shikimate 3-phosphate. ATP + Shikimate <=> ADP + Shikimate 3-phosphate (R02412, EC 2.7.1.71). Catalysed by shikimate kinase: BRW62_06510.
6) Shikimate 3-phosphate <=> 5-O-(1-Carboxyvinyl)-3-phosphoshikimate. Phosphoenolpyruvate + Shikimate 3-phosphate <=> Orthophosphate + 5-O-(1-Carboxyvinyl)-3-phosphoshikimate (R03460, EC 2.5.1.19). Catalysed by 3-phosphoshikimate 1-carboxyvinyltransferase: BRW62_10930.
7) 5-O-(1-Carboxyvinyl)-3-phosphoshikimate => Chorismate. Reaction R01714. No gene is listed for this step.

## Phenylalanine biosynthesis, chorismate => phenylpyruvate => phenylalanine (module M00024, partly present)
1) Chorismate <=> Prephenate (R01715, EC 5.4.99.5). Catalysed by chorismate mutase: BRW62_00640.
2) Prephenate => Phenylpyruvate. Prephenate <=> Phenylpyruvate + H2O + CO2 (R01373, EC 4.2.1.51). Catalysed by prephenate dehydratase: BRW62_01615.
3) Phenylpyruvate <=> L-Phenylalanine. L-Phenylalanine + 2-Oxoglutarate <=> Phenylpyruvate + L-Glutamate (R00694, EC 2.6.1.1, 2.6.1.9). Catalysed by aspartate aminotransferase: BRW62_04585; histidinol-phosphate aminotransferase: BRW62_08905.

## Further reactions
* 3-(4-Hydroxyphenyl)pyruvate <=> L-Tyrosine. L-Tyrosine + 2-Oxoglutarate <=> 3-(4-Hydroxyphenyl)pyruvate + L-Glutamate (R00734, EC 2.6.1.1, 2.6.1.9). Catalysed by aspartate aminotransferase: BRW62_04585; histidinol-phosphate aminotransferase: BRW62_08905.
* L-Arogenate => L-Tyrosine. L-Arogenate + NADP+ <=> L-Tyrosine + CO2 + NADPH + H+ (R00733, EC 1.3.1.78). Catalysed by arogenate dehydrogenase (NADP+): BRW62_03525.
* L-Arogenate => L-Phenylalanine. L-Arogenate <=> L-Phenylalanine + H2O + CO2 (R00691, EC 4.2.1.51). Catalysed by prephenate dehydratase: BRW62_01615.
* Indoleglycerol phosphate <=> Indole. Indoleglycerol phosphate <=> Indole + D-Glyceraldehyde 3-phosphate (R02340, EC 4.2.1.20). Catalysed by tryptophan synthase alpha chain: BRW62_09935; tryptophan synthase beta chain: BRW62_05335.
* Indole => L-Tryptophan. L-Serine + Indole <=> L-Tryptophan + H2O (R00674, EC 4.2.1.20). Catalysed by tryptophan synthase alpha chain: BRW62_09935; tryptophan synthase beta chain: BRW62_05335.
